2341084.3 (emmamglass/ProbioticsAndWomensHealth): Fructose and mannose metabolism
Organism: Mycobacterium attenuatum
14 reactions and 21 genes.
The model file names no subsystems; reactions are grouped by the subsystem or pathway that their identifiers have in BiGG, VMH, KEGG or MetaCyc, so a group may be only a fragment of its pathway.
The model names genes by KEGG entries, such as mkn:MKAN_05460. These are probably homologs, not this organism's own genes.

- D-Allose 6-phosphate <=> Allulose 6-phosphate in the cytosol. D-Allose-6-Phosphate Aldose-Ketose-Isomerase (EC 5.3.1.-), encoded by mkn:MKAN_05460.
- Levan + H2O <=> D-Fructose in the cytosol. beta-D-Fructan fructohydrolase (EC 3.2.1.80), encoded by marf:CJ739_2575.
- ATP + D-Fructose <=> ADP + H+ + 6-O-phosphonato-beta-D-fructofuranose in the cytosol. ATP:D-fructose 6-phosphotransferase (EC 2.7.1.1, 2.7.1.4), encoded by micg:GJV80_01630.
- D-mannose-6-phosphate <=> 6-O-phosphonato-beta-D-fructofuranose in the cytosol. D-mannose-6-phosphate aldose-ketose-isomerase (EC 5.3.1.8), encoded by phw:G7075_10375 or mkn:MKAN_21230.
- PPi + 6-O-phosphonato-beta-D-fructofuranose <=> 1,6-di-O-phosphonato-beta-D-fructofuranose + Phosphate + H+ in the cytosol. Diphosphate:Beta-D-Fructose-6-Phosphate 1-Phosphotransferase (EC 2.7.1.90), encoded by mkn:MKAN_23490 or mkn:MKAN_03635.
- Sorbitol + NAD <=> NADH + H+ + D-Fructose in the cytosol. D-Glucitol:NAD+ 2-oxidoreductase (EC 1.1.1.124, 1.1.1.138, 1.1.1.14), encoded by bmet:BMMGA3_13950.
- L-Fuculose1-phosphate <=> L-Lactaldehyde + Glycerone-phosphate in the cytosol. L-Fuculose-1-Phosphate Lactaldehyde-Lyase (EC 4.1.2.17), encoded by mkn:MKAN_19805 or apn:Asphe3_40730 or mkn:MKAN_26280 or halc:EY643_13550.
- D-fructose-1-phosphate <=> D-Glyceraldehyde + Glycerone-phosphate in the cytosol. D-Fructose 1-phosphate D-glyceraldehyde-3-phosphate-lyase (EC 4.1.2.13), encoded by mkn:MKAN_17620.
- D-Mannose1-phosphate <=> D-mannose-6-phosphate in the cytosol. D-Mannose 6-phosphate 1,6-phosphomutase (EC 5.4.2.8), encoded by mkn:MKAN_21220 or mkn:MKAN_20830.
- beta-D-Mannose + Protein N-pros-phosphohistidine <=> Protein histidine + D-mannose-6-phosphate in the cytosol. Protein-N(pai)-phosphohistidine:sugar N(pai)-phosphotransferase (EC 2.7.1.69), encoded by lzh:D1B17_12095.
- GTP + D-Mannose1-phosphate => PPi + GDP-mannose in the cytosol. Mannose-1-Phosphate Guanylyltransferase (EC 2.7.7.13), encoded by mkn:MKAN_21180.
- GDP-mannose => GDP-4-dehydro-D-rhamnose + H2O in the cytosol. GDP-D-mannose 4,6-dehydratase (EC 4.2.1.47), encoded by hty:BN2458_PEG0800 or mkn:MKAN_23850.
- NADPH + H+ + GDP-4-dehydro-D-rhamnose <=> GDP-L-fucose + NADP in the cytosol. GDP-L-fucose synthase (EC 1.1.1.271), encoded by mkn:MKAN_23855.
- L-Rhamnonate => 2-Dehydro-3-deoxy-L-rhamnonate + H2O in the cytosol. L-Rhamnonate hydro-lyase (EC 4.2.1.90), encoded by bcew:DM40_5119.